Starch and sucrose metabolism in Corynebacterium variabile DSM 44702
Subsystem of AGORA2 Corynebacterium variabile DSM 44702, a genome-scale metabolic model of Corynebacterium variabile DSM 44702, version 2.01. It holds 10 reactions and 7 genes.

reaction | equation | compartment | EC | gene rule | PMID
1,4-beta-D-Glucan glucohydrolase | cellobiose + H2O -> 2 D-glucose | cytosol | 3.2.1.21 | CVAR_RS15295 | -
beta-glucosidase (methyl-alpha-D-glucoside) | H2O + alpha-Methyl-D-glucoside <-> D-glucose + methanol | cytosol | 3.2.1.21 | CVAR_RS15295 | -
beta-glucosidase | H2O + beta-Methylglucoside <-> D-glucose + methanol | cytosol | 3.2.1.21 | CVAR_RS15295 | -
Maltose phosphorylase | Maltose + phosphate <-> beta D-Glucose 1-phosphate + D-glucose | cytosol | 2.4.1.8 | CVAR_RS14370 and CVAR_RS14370 | -
alpha,alpha-Trehalose:orthophosphate beta-D-glucosyltransferase | phosphate + Trehalose <-> beta D-Glucose 1-phosphate + D-glucose | cytosol | 2.4.1.64 | CVAR_RS14370 and CVAR_RS14370 | -
glycogen synthase (ADPGlc) | ADP alpha-D-glucoside(2-) -> ADP + Glycogen + H+ | cytosol | 2.4.1.21 | CVAR_RS03620 | -
Alpha-Glucosidase | H2O + Maltose -> 2 D-glucose | cytosol | 3.2.1.20 | CVAR_RS03640 | -
maltose O-acetyltransferase | Acetyl-CoA + Maltose <-> Acetyl-maltose + CoA | cytosol | 2.3.1.79 | CVAR_RS00835 | -
alpha,alpha-trehalose-phosphate synthase (UDP-forming) | D-Glucose 6-phosphate + UDPglucose -> H+ + alpha,alpha-Trehalose 6-phosphate + UDP | cytosol | 2.4.1.15 | CVAR_RS02795 | -
trehalose-phosphatase | H2O + alpha,alpha-Trehalose 6-phosphate -> phosphate + Trehalose | cytosol | 3.1.3.12 | CVAR_RS02790 | -

Genes: CVAR_RS15295, CVAR_RS03620, CVAR_RS03640, CVAR_RS00835, CVAR_RS14370, CVAR_RS02790, CVAR_RS02795